Organism: Nitratireductor aquibiodomus. Proteins placed by automatic annotation (unreviewed entries).

Sub-pathway: L-methionine from S-methyl-5-thio-alpha-D-ribose 1-phosphate
Step 1 of 6: S-methyl-5-thioribose-1-phosphate isomerase (EC 5.3.1.23). Genes: mtnA (SAMN05216452_3492, A0A1H4MVN3)
  5-(methylsulfanyl)-alpha-D-ribose 1-phosphate = 5-(methylsulfanyl)-D-ribulose 1-phosphate [RHEA:19989]
  5-deoxy-alpha-D-ribose 1-phosphate = 5-deoxy-D-ribulose 1-phosphate [RHEA:61296]

Pathway: L-methionine biosynthesis via salvage pathway (amino-acid biosynthesis) in Nitratireductor aquibiodomus.
